Organism: Canis familiaris

Inferred computationally, by protein orthology, from the curated human pathway; names of forms and residue numbers follow that pathway's proteins.

Steps (the source gives no order):

Step 1. B4GALNT2 transfers GalNAc from UDP-GalNAc to Sial-Gal-GlcNAc-Gal to form the Sd(a) antigen on UMOD
Inputs: UDP-Gal + UMOD {galactosylated residue}
Outputs: UDP + Sda-UMOD
Compartment: Golgi lumen
Catalysed by: B4GALNT2 [Golgi membrane], acetylgalactosaminyltransferase activity (EC 2.4.1)
Where:
  UDP-Gal = UDP-alpha-D-galactose(2-)
  Sda-UMOD: with galactosylated residue
Evidence (PubMed): 24112972, 14688233, 7072193, 20798515, 6156677, 12678917

Step 2. PALM-C36-ASGR1:PALM-C54,58-ASGR2 binds desialated glycoproteins
Inputs: PALM-C36-ASGR1:PALM-C54,58-ASGR2 [plasma membrane] + proteoglycan [extracellular region]
Outputs: PALM-C36-ASGR1:PALM-C54,58-ASGR2:proteoglycan [plasma membrane]
Where:
  PALM-C36-ASGR1:PALM-C54,58-ASGR2 = complex of PALM-C36-ASGR1 (LOC489461), PALM-C54,58-ASGR2
  PALM-C36-ASGR1 (LOC489461): with N-palmitoyl-L-cysteine at 36
  PALM-C54,58-ASGR2: with N-palmitoyl-L-cysteine at 54, N-palmitoyl-L-cysteine at 58
  PALM-C36-ASGR1:PALM-C54,58-ASGR2:proteoglycan = complex of PALM-C36-ASGR1:PALM-C54,58-ASGR2, proteoglycan
Evidence (PubMed): 2834401, 12171918, 12089159

Participating genes (sub-pathways included) (231): A0A8I3NKE3, A0A8I3NUE4, A0A8I3P6M7, A0A8I3PFZ3, A0A8I3PHR6, A0A8I3PZN5, A0A8I3S0P8, ACTR10, ACTR1A, ALG1, ALG12, ALG14, ALG2, ALG3, ALG5, ALG6, ALG8, ALG9, AMDHD2, AMFR, ANK1, ANKRD28, ARCN1, AREG, ARF1, ARF3, ARF4, ARF5, ARFGAP1, ARFGAP2, ARFGAP3, ASGR2, B4GALNT2, B4GALT1, B4GALT2, B4GALT3, B4GALT4, B4GALT5, B4GALT6, BET1, BET1L, CALR, CANX, CD55, CD59, CHST10, CMAS, CNIH1, CNIH2, CNIH3, COA5, COG1, COG2, COG3, COG4, COG5, COG6, COG7, COG8, COPA, COPB1, COPB2, COPE, COPG1, COPG2, COPZ2, CSNK1D, CTSC, CTSZ, DCTN1, DCTN3, DCTN4, DCTN5, DCTN6, DERL1, DHRSX, DOLK, DOLPP1, DPAGT1, DYNC1H1, DYNC1I1, DYNC1I2, DYNC1LI1, DYNC1LI2, DYNLL1, DYNLL2, ENGASE, F5, FCSK, FOLR1, FPGT, FUCA1, FUOM, FUT5, FUT8, GBF1, GFPT1, GFPT2, GFUS, GMDS, GMPPA, GMPPB, GNE, GNPNAT1, GOLGA2, GOLGB1, GORASP1, GOSR1, GOSR2, GRIA1, HK1, HMGN2, INS, KDELR1, KDELR2, KDELR3, LMAN1, LMAN1L, LMAN2L, LOC119876190, LOC119877429, LOC489461, MAN1A1, MAN1A2, MAN1C1, MAN2A1, MAN2A2, MANEA, MCFD2, MGAT2, MGAT4B, MGAT4C, MGAT5, MIA2, MPDU1, MPI, MVD, NAGK, NANP, NANS, NAPA, NAPB, NAPG, NEU2, NEU3, NGLY1, NPL, NSF, NUS1, PDIA3, PGM3, PMM1, PMM2, PPP6C, PPP6R1, PPP6R3, PREB, PSMC1, RAB1A, RAD23B, RPS27A, SCFD1, SEC13, SEC16A, SEC16B, SEC22A, SEC22C, SEC23A, SEC23IP, SEC24A, SEC24B, SEC24C, SEC24D, SEC31A, SEC31B, SERPINA1, SLC17A5, SLC35A1, SLC35C1, SPTA1, SPTAN1, SPTB, SPTBN1, SPTBN2, SPTBN5, SRD5A3, ST3GAL1, ST3GAL2, ST3GAL3, ST3GAL4, ST3GAL5, ST3GAL6, ST6GAL1, ST6GAL2, ST6GALNAC1, ST6GALNAC2, ST6GALNAC3, ST6GALNAC4, ST6GALNAC5, ST6GALNAC6, ST8SIA1, ST8SIA2, ST8SIA3, ST8SIA5, ST8SIA6, STX17, STX5, TBC1D20, TFG, TGFA, TMED10, TMED2, TMED3, TMED7, TMED9, TMEM115, TRAPPC1, TRAPPC10, TRAPPC2, TRAPPC2L, TRAPPC3, TRAPPC6A, TRAPPC6B, TRAPPC9, UAP1, UBA52, UBXN1, UMOD, USO1, VCP, YKT6

These steps make up the pathway: Asparagine N-linked glycosylation
Reactome R-CFA-446203; GO: protein N-linked glycosylation (GO:0006487)

Parent pathway: Post-translational protein modification
Contains the pathways:
- Biosynthesis of the N-glycan precursor (dolichol lipid-linked oligosaccharide, LLO) and transfer to a nascent protein
- N-glycan trimming in the ER and Calnexin/Calreticulin cycle
- Transport to the Golgi and subsequent modification

Evidence (PubMed): 10580125, 19616933, 19647993, 16807922